MapMan bin: Protein modification > methylation > type-II arginine N-methyltransferase (PRMT7)
Species: Magnolia biondii
Database: MapMan bin assignment (PLAZA 5.0)
Identifier: 18.10.3
Parent bin: Protein modification > methylation

Genes assigned to this bin (2):
- MBI09_g47605_MAGBIO
- MBI04_g09493_MAGBIO
